A KEGG organism pathway
Organism: Capnocytophaga leadbetteri (Prokaryotes > Bacteria > Bacteroidota > Capnocytophaga)
Genes are placed on KEGG's reference pathway by orthology. The organism may not use every step.

## Reaction sequence 1
(1) Acetyl-CoA <=> Acetyl phosphate. Acetyl-CoA + Orthophosphate <=> CoA + Acetyl phosphate (R00230, EC 2.3.1.8). Catalysed by phosphate acetyltransferase: CGC53_00590.
(2) Acetyl phosphate <=> Acetate. ATP + Acetate <=> ADP + Acetyl phosphate (R00315, EC 2.7.2.1). Catalysed by acetate kinase: CGC53_00595.

## Further reactions
  Acetyl-CoA => Malonyl-CoA. ATP + Acetyl-CoA + HCO3- <=> ADP + Orthophosphate + Malonyl-CoA (R00742, EC 6.4.1.2). Catalysed by acetyl-CoA carboxylase, biotin carboxylase subunit: accC (CGC53_08600); acetyl-CoA carboxylase carboxyl transferase subunit alpha: CGC53_08855; acetyl-CoA carboxylase carboxyl transferase subunit beta: CGC53_04600; acetyl-CoA carboxylase biotin carboxyl carrier protein: accB (CGC53_08595).
  (R)-Methylmalonyl-CoA <=> Succinyl-CoA (R00833, EC 5.4.99.2). Catalysed by methylmalonyl-CoA mutase: CGC53_10850.
  Succinate <=> Fumarate. Quinone + Succinate <=> Hydroquinone + Fumarate (R02164, EC 1.3.5.1). Catalysed by succinate dehydrogenase flavoprotein subunit: sdhA (CGC53_02880); succinate dehydrogenase iron-sulfur subunit: CGC53_02870; succinate dehydrogenase cytochrome b subunit: CGC53_02885.
  Fumarate <=> (S)-Malate. (S)-Malate <=> Fumarate + H2O (R01082, EC 4.2.1.2). Catalysed by fumarate hydratase, class II: fumC (CGC53_01500).
  Oxaloacetate => (S)-Malate. (S)-Malate + NAD+ <=> Oxaloacetate + NADH + H+ (R00342, EC 1.1.1.37). Catalysed by malate dehydrogenase: CGC53_02230.
  Succinate => Succinyl-CoA. ATP + Succinate + CoA <=> ADP + Orthophosphate + Succinyl-CoA (R00405, EC 6.2.1.5). Catalysed by succinyl-CoA synthetase alpha subunit: CGC53_01475; succinyl-CoA synthetase beta subunit: CGC53_08365.
  2-Oxoglutarate => Isocitrate. Isocitrate + NADP+ <=> 2-Oxoglutarate + CO2 + NADPH + H+ (R00267, EC 1.1.1.42). Catalysed by isocitrate dehydrogenase: CGC53_09610.
  Isocitrate => cis-Aconitate. Isocitrate <=> cis-Aconitate + H2O (R01900, EC 4.2.1.3). Catalysed by aconitate hydratase A / 2-methylisocitrate dehydratase: CGC53_09605.
  cis-Aconitate => Citrate. Citrate <=> cis-Aconitate + H2O (R01325, EC 4.2.1.3). Catalysed by aconitate hydratase A / 2-methylisocitrate dehydratase: CGC53_09605.
  Formate + Tetrahydrofolate => 10-Formyltetrahydrofolate. Tetrahydrofolate + Formate + ATP <=> ADP + Orthophosphate + 10-Formyltetrahydrofolate (R00943, EC 6.3.4.3). Catalysed by formate--tetrahydrofolate ligase: CGC53_07590.
  10-Formyltetrahydrofolate => 5,10-Methenyltetrahydrofolate. 5,10-Methenyltetrahydrofolate + H2O <=> 10-Formyltetrahydrofolate + H+ (R01655, EC 3.5.4.9). Catalysed by methylenetetrahydrofolate dehydrogenase (NADP+) / methenyltetrahydrofolate cyclohydrolase: CGC53_10155.
  5,10-Methenyltetrahydrofolate => 5,10-Methylenetetrahydrofolate. 5,10-Methylenetetrahydrofolate + NADP+ <=> 5,10-Methenyltetrahydrofolate + NADPH (R01220, EC 1.5.1.5). Catalysed by methylenetetrahydrofolate dehydrogenase (NADP+) / methenyltetrahydrofolate cyclohydrolase: CGC53_10155.
  5,10-Methylenetetrahydrofolate => 5-Methyltetrahydrofolate. 5-Methyltetrahydrofolate + NAD+ <=> 5,10-Methylenetetrahydrofolate + NADH + H+ (R07168, EC 1.5.1.54). Catalysed by methylenetetrahydrofolate reductase (NADH): metF (CGC53_03610).

The pathway described above: Carbon fixation pathways in prokaryotes - Capnocytophaga leadbetteri
KEGG pathway clk00720
Class: Metabolism > Energy metabolism

Carbon fixation is an important pathway for autotrophs living in various environments. Plants and cyanobacteria fix CO2 as organic compounds using solar energy mainly by the reductive pentose phosphate cycle (also called Calvin cycle, Calvin-Benson cycle, or Calvin-Benson-Bassham cycle). There are, at least, five additional carbon fixation pathways known to exist in autotrophic bacteria and archaea, which differ in reducing compounds, energy source, and oxygen sensitivity of enzymes. (i) The reductive citric acid cycle (Arnon-Buchanan cycle) is found in microaerophiles and anaerobes, such as green sulfur bacteria. In one complete turn of this cycle, four molecules of CO2 are fixed by the enzymes that are sensitive to oxygen, resulting in the production of one molecule of oxaloacetate, which is itself an intermediate of the cycle. (ii) The reductive acetyl-CoA pathway (Wood-Ljungdahl pathway) is found in strictly anaerobic bacteria and archaea (Proteobacteria, Planctomycetes, Spirochaetes, and Euryarchaeota), some of which are methane-forming. A bifunctional enzyme, carbon monoxide dehydrogenase/acetyl-CoA synthase, catalyzes the reactions from CO2 to CO and from CO2 to a methyl group, and then to generate acetyl-CoA. (iii) The 3-hydroxypropionate bicycle is found in some green non-sulphur bacteria of the family Chloroflexaceae. In one complete turn of this bicycle, three molecules of bicarbonate are converted into one molecule of pyruvate. In addition, this bicycle provides the secondary benefit of useful intermediates for biosynthesis: acetyl-CoA, glyoxylate, and succinyl-CoA. (iv) The hydroxypropionate-hydroxybutyrate cycle is found in aerobic Crenarchaeota, Acidianus, Metallosphaera, and Sulfolobales. Some of the intermediates and the carboxylation reactions are the same as in the 3-hydroxypropionate bicycle. One complete turn of this cycle generates two molecules of acetyl-CoA, one of which is reutilized in the the cycle and the other is removed for cell material biosynthesis. (v) The dicarboxylate-hydroxybutyrate cycle was named after its intermediates: succinate (a kind of dicarboxylate) and hydroxybutyrate. This cycle has been found only in Ignicoccus hospitals, a strictly anaerobic hyperthermophilic archaea. Recent genome study suggests that this cycle may exist in Desulfurococcales (to which Ignicoccus belongs) and Thermoproteales (a taxon close to the origin of archaea). The first half of the cycle, from acetyl-CoA to succinate-CoA, corresponds to the reductive citric acid cycle and the latter half of the cycle, from succinate-CoA to two molecules of acetyl-CoA, corresponds to the hydroxypropionate-hydroxybutyrate cycle.

## Modules complete in this genome
  Phosphate acetyltransferase-acetate kinase pathway, acetyl-CoA => acetate (M00579)
